A KEGG organism pathway
Organism: Brevibacillus agri (Prokaryotes > Bacteria > Bacilli > Brevibacillus)
Projected from a reference pathway through KEGG orthologs, so not all of it need apply to this organism.

## Reaction sequence 1
Step 1: Pyruvate + Thiamin diphosphate => 2-(alpha-Hydroxyethyl)thiamine diphosphate. Pyruvate + Thiamin diphosphate <=> 2-(alpha-Hydroxyethyl)thiamine diphosphate + CO2 (R00014, EC 1.2.4.1). Catalysed by pyruvate dehydrogenase E1 component subunit alpha: pdhA (BA6348_13935); pyruvate dehydrogenase E1 component subunit beta: BA6348_13940.
Step 2: 2-(alpha-Hydroxyethyl)thiamine diphosphate + Enzyme N6-(lipoyl)lysine <=> [Dihydrolipoyllysine-residue acetyltransferase] S-acetyldihydrolipoyllysine + Thiamin diphosphate (R03270, EC 1.2.4.1). Catalysed by pyruvate dehydrogenase E1 component subunit alpha: pdhA; pyruvate dehydrogenase E1 component subunit beta: BA6348_13940.
Step 3: [Dihydrolipoyllysine-residue acetyltransferase] S-acetyldihydrolipoyllysine <=> Acetyl-CoA + Enzyme N6-(dihydrolipoyl)lysine. Acetyl-CoA + Enzyme N6-(dihydrolipoyl)lysine <=> CoA + [Dihydrolipoyllysine-residue acetyltransferase] S-acetyldihydrolipoyllysine (R02569, EC 2.3.1.12). Catalysed by pyruvate dehydrogenase E2 component (dihydrolipoyllysine-residue acetyltransferase): BA6348_03500, BA6348_13945.
* Alternative to steps 1-3: Pyruvate => Acetyl-CoA. Pyruvate + CoA + NAD+ <=> Acetyl-CoA + CO2 + NADH + H+ (R00209, EC 1.2.1.104). Catalysed by pyruvate dehydrogenase E1 component subunit alpha: pdhA; pyruvate dehydrogenase E1 component subunit beta: BA6348_13940; dihydrolipoyl dehydrogenase: lpdA (BA6348_17270), lpdA (BA6348_13950), lpdA (BA6348_14975), lpdA (BA6348_03505); pyruvate dehydrogenase E2 component (dihydrolipoyllysine-residue acetyltransferase): BA6348_03500, BA6348_13945. Alternatively: 2 Reduced ferredoxin + Acetyl-CoA + CO2 + 2 H+ <=> 2 Oxidized ferredoxin + Pyruvate + CoA (R01196, EC 1.2.7.11). Catalysed by 2-oxoglutarate/2-oxoacid ferredoxin oxidoreductase subunit alpha: BA6348_13660; 2-oxoglutarate/2-oxoacid ferredoxin oxidoreductase subunit beta: BA6348_13665.
Step 4: Enzyme N6-(dihydrolipoyl)lysine <=> Enzyme N6-(lipoyl)lysine. Enzyme N6-(dihydrolipoyl)lysine + NAD+ <=> Enzyme N6-(lipoyl)lysine + NADH + H+ (R07618, EC 1.8.1.4). Catalysed by dihydrolipoyl dehydrogenase: lpdA.

## Reaction sequence 2
Step 1: Acetyl-CoA <=> Acetyl phosphate. Acetyl-CoA + Orthophosphate <=> CoA + Acetyl phosphate (R00230, EC 2.3.1.8). Catalysed by putative phosphotransacetylase: BA6348_25040, BA6348_04325.
Step 2: Acetyl phosphate <=> Acetate. ATP + Acetate <=> ADP + Acetyl phosphate (R00315, EC 2.7.2.1). Catalysed by acetate kinase: BA6348_06720.

## Further reactions
* Oxaloacetate <=> (S)-Malate. (S)-Malate + NAD+ <=> Oxaloacetate + NADH + H+ (R00342, EC 1.1.1.37). Catalysed by malate dehydrogenase: mdh (BA6348_21995), mdh (BA6348_25025), mdh (BA6348_04375).
* Phosphoenolpyruvate => Pyruvate. ATP + Pyruvate <=> ADP + Phosphoenolpyruvate (R00200, EC 2.7.1.40). Catalysed by pyruvate kinase: pyk (BA6348_22075).
* Pyruvate => Acetyl phosphate. Pyruvate + Orthophosphate + Oxygen <=> Acetyl phosphate + Hydrogen peroxide + CO2 (R00207, EC 1.2.3.3). Catalysed by pyruvate oxidase: BA6348_17815.
* Acetate <=> Acetyl adenylate. ATP + Acetate <=> Diphosphate + Acetyl adenylate (R00316, EC 6.2.1.1). Catalysed by acetyl-CoA synthetase: BA6348_18520, BA6348_16115.
* Acetyl adenylate <=> Acetyl-CoA. Acetyl adenylate + CoA <=> AMP + Acetyl-CoA (R00236, EC 6.2.1.1). Catalysed by acetyl-CoA synthetase: BA6348_18520, BA6348_16115.
* Acetyl-CoA => Acetoacetyl-CoA. 2 Acetyl-CoA <=> CoA + Acetoacetyl-CoA (R00238, EC 2.3.1.9). Catalysed by acetyl-CoA C-acetyltransferase: BA6348_18100, BA6348_04770, BA6348_04990, BA6348_06490, BA6348_20530.
* Acetyl-CoA => (S)-Malate. (S)-Malate + CoA <=> Acetyl-CoA + H2O + Glyoxylate (R00472, EC 2.3.3.9). Catalysed by malate synthase: BA6348_02730.
* (S)-Malate <=> Pyruvate. (S)-Malate + NAD+ <=> Pyruvate + CO2 + NADH + H+ (R00214, EC 1.1.1.38). Catalysed by malate dehydrogenase (oxaloacetate-decarboxylating): BA6348_22105.
* Pyruvate => Oxaloacetate. ATP + Pyruvate + HCO3- <=> ADP + Orthophosphate + Oxaloacetate (R00344, EC 6.4.1.1). Catalysed by pyruvate carboxylase: pyc (BA6348_10540).
* Acetate <=> Acetyl-CoA. Succinyl-CoA + Acetate <=> Acetyl-CoA + Succinate (R10343, EC 2.8.3.18). Catalysed by succinyl-CoA:acetate CoA-transferase: BA6348_00715.
* Acetyl-CoA => Malonyl-CoA. ATP + Acetyl-CoA + HCO3- <=> ADP + Orthophosphate + Malonyl-CoA (R00742, EC 6.4.1.2). Catalysed by acetyl-CoA carboxylase, biotin carboxylase subunit: accC (BA6348_15725), accC (BA6348_17440), BA6348_11820; acetyl-CoA carboxylase carboxyl transferase subunit alpha: BA6348_22085; acetyl-CoA carboxylase carboxyl transferase subunit beta: BA6348_22090; acetyl-CoA carboxylase biotin carboxyl carrier protein: BA6348_15730, accB (BA6348_15755), accB (BA6348_17445), BA6348_11825.
* Acetyl-CoA => alpha-Isopropylmalate. alpha-Isopropylmalate + CoA <=> Acetyl-CoA + 3-Methyl-2-oxobutanoic acid + H2O (R01213, EC 2.3.3.13). Catalysed by 2-isopropylmalate synthase: BA6348_20835, BA6348_09235.
* (R)-Lactate => Pyruvate. (R)-Lactate + 2 Ferricytochrome c <=> Pyruvate + 2 Ferrocytochrome c + 2 H+ (R00197, EC 1.1.2.4). Catalysed by D-lactate dehydrogenase (cytochrome): BA6348_04215.
* Oxaloacetate <=> Phosphoenolpyruvate. ATP + Oxaloacetate <=> ADP + Phosphoenolpyruvate + CO2 (R00341, EC 4.1.1.49). Catalysed by phosphoenolpyruvate carboxykinase (ATP): pckA (BA6348_07175).
* Phosphoenolpyruvate => Pyruvate. Nucleoside triphosphate + Pyruvate <=> NDP + Phosphoenolpyruvate (R02320, EC 2.7.1.40). Catalysed by pyruvate kinase: pyk.
* (S)-Malate <=> Fumarate. (S)-Malate <=> Fumarate + H2O (R01082, EC 4.2.1.2). Catalysed by fumarate hydratase, class I: BA6348_18340; fumarate hydratase, class II: fumC (BA6348_04030).
* (S)-Malate <=> Oxaloacetate. (S)-Malate + FAD <=> Oxaloacetate + FADH2 (R01257, EC 1.1.5.4). Catalysed by malate dehydrogenase (quinone): BA6348_03410.
* (S)-Lactate => Acetate. (S)-Lactate + Oxygen <=> Acetate + CO2 + H2O (R00319, EC 1.13.12.4). Catalysed by lactate 2-monooxygenase: BA6348_23275.
* Acetaldehyde <=> Acetyl-CoA. Acetaldehyde + CoA + NAD+ <=> Acetyl-CoA + NADH + H+ (R00228, EC 1.2.1.10). Catalysed by acetaldehyde dehydrogenase (acetylating): BA6348_04315, BA6348_25065.
* Acetaldehyde <=> Acetate. Acetaldehyde + NAD+ + H2O <=> Acetate + NADH + H+ (R00710, EC 1.2.1.3). Catalysed by aldehyde dehydrogenase (NAD+): BA6348_15460.
* Acetaldehyde <=> Acetate. Acetaldehyde + NADP+ + H2O <=> Acetate + NADPH + H+ (R00711, EC 1.2.1.-). Catalysed by aldehyde dehydrogenase: BA6348_04155.
* Ethanol <=> Acetaldehyde. Ethanol + NAD+ <=> Acetaldehyde + NADH + H+ (R00754, EC 1.1.1.1). Catalysed by alcohol dehydrogenase, propanol-preferring: BA6348_08120.
* (R)-S-Lactoylglutathione => (R)-Lactate. (R)-S-Lactoylglutathione + H2O <=> Glutathione + (R)-Lactate (R01736, EC 3.1.2.6). Catalysed by hydroxyacylglutathione hydrolase: BA6348_00870, BA6348_11770, BA6348_21250.
* Methylglyoxal <=> (S)-Lactaldehyde. (S)-Lactaldehyde + NADP+ <=> Methylglyoxal + NADPH + H+ (R02260, EC 1.1.1.283). Catalysed by methylglyoxal/glyoxal reductase: BA6348_09855.
* (R)-S-Lactoylglutathione <=> Methylglyoxal. (R)-S-Lactoylglutathione <=> Glutathione + Methylglyoxal (R02530, EC 4.4.1.5). Catalysed by lactoylglutathione lyase: BA6348_21260.

## Compounds on the reference map, across all species
Pyruvate; Acetyl-CoA; Acetate; Oxaloacetate; Succinate; Formate; Thiamin diphosphate; Phosphoenolpyruvate; Malonyl-CoA; Acetaldehyde; Fumarate; (S)-Malate; (S)-Lactate; Acetyl phosphate; (R)-Lactate; Acetoacetyl-CoA; (S)-Lactaldehyde; Ethanol; Methylglyoxal; (R)-Lactaldehyde; (R)-2-Hydroxybutane-1,2,4-tricarboxylate; (R)-2-Ethylmalate; alpha-Isopropylmalate; Acetylenedicarboxylate; (R)-S-Lactoylglutathione; 2-Hydroxyethylenedicarboxylate; 2-(alpha-Hydroxyethyl)thiamine diphosphate; Acetyl adenylate; 2-Propylmalate; Enzyme N6-(lipoyl)lysine; Enzyme N6-(dihydrolipoyl)lysine; [Dihydrolipoyllysine-residue acetyltransferase] S-acetyldihydrolipoyllysine

This pathway is Pyruvate metabolism - Brevibacillus agri.
KEGG pathway bagr00620
Class: Metabolism > Carbohydrate metabolism

## Modules complete in this genome
* Phosphate acetyltransferase-acetate kinase pathway, acetyl-CoA => acetate (M00579)
* Pyruvate oxidation, pyruvate => acetyl-CoA (M00307)

## Related pathways
* Glycolysis / Gluconeogenesis; Citrate cycle (TCA cycle); Fatty acid biosynthesis; Alanine, aspartate and glutamate metabolism; Glycine, serine and threonine metabolism; Valine, leucine and isoleucine biosynthesis; Lysine biosynthesis; Glyoxylate and dicarboxylate metabolism; Propanoate metabolism; Butanoate metabolism; Nicotinate and nicotinamide metabolism
